# O-Antigen nucleotide sugar biosynthesis - Tropicibacter oceani
KEGG pathway try00541
Organism: Tropicibacter oceani (Prokaryotes > Bacteria > Alphaproteobacteria > Tropicibacter)
Derived from the reference map by orthology, which does not show that the pathway is active here.
Class: Metabolism > Glycan biosynthesis and metabolism

## dTDP-L-Rha biosynthesis, Glc-1P => dTDP-L-Rha (module M00793, complete in this genome)
1) D-Glucose 1-phosphate => dTDP-glucose. dTTP + D-Glucose 1-phosphate <=> Diphosphate + dTDP-glucose (R02328, EC 2.7.7.24). Catalysed by glucose-1-phosphate thymidylyltransferase: rfbA (QF118_19710).
2) dTDP-glucose => dTDP-4-oxo-6-deoxy-D-glucose. dTDP-glucose <=> dTDP-4-oxo-6-deoxy-D-glucose + H2O (R06513, EC 4.2.1.46). Catalysed by dTDP-glucose 4,6-dehydratase: rfbB (QF118_19720).
3) dTDP-4-oxo-6-deoxy-D-glucose <=> dTDP-4-dehydro-beta-L-rhamnose (R06514, EC 5.1.3.13). Catalysed by dTDP-4-dehydrorhamnose 3,5-epimerase: rfbC (QF118_19725).
4) dTDP-4-dehydro-beta-L-rhamnose => dTDP-L-rhamnose. dTDP-L-rhamnose + NADP+ <=> dTDP-4-dehydro-beta-L-rhamnose + NADPH + H+ (R02777, EC 1.1.1.133). Catalysed by dTDP-4-dehydrorhamnose reductase: rfbD (QF118_19715).

## CMP-KDO biosynthesis, ribulose-5P => CMP-KDO (module M00063, partly present)
1) D-Ribulose 5-phosphate <=> D-Arabinose 5-phosphate. D-Arabinose 5-phosphate <=> D-Ribulose 5-phosphate (R01530, EC 5.3.1.13). Catalysed by arabinose-5-phosphate isomerase: QF118_02815.
2) D-Arabinose 5-phosphate => 3-Deoxy-D-manno-octulosonate 8-phosphate. 3-Deoxy-D-manno-octulosonate 8-phosphate + Orthophosphate <=> Phosphoenolpyruvate + D-Arabinose 5-phosphate + H2O (R03254, EC 2.5.1.55). Catalysed by 2-dehydro-3-deoxyphosphooctonate aldolase (KDO 8-P synthase): kdsA (QF118_02825).
3) 3-Deoxy-D-manno-octulosonate 8-phosphate => 3-Deoxy-D-manno-octulosonate. Reaction R03350. No gene is listed for this step.
4) 3-Deoxy-D-manno-octulosonate => CMP-3-deoxy-D-manno-octulosonate. CTP + 3-Deoxy-D-manno-octulosonate <=> Diphosphate + CMP-3-deoxy-D-manno-octulosonate (R03351, EC 2.7.7.38). Catalysed by 3-deoxy-manno-octulosonate cytidylyltransferase (CMP-KDO synthetase): QF118_02820.

## Further reactions
* UDP-glucose => UDP-glucuronate. UDP-glucose + H2O + 2 NAD+ <=> UDP-glucuronate + 2 NADH + 2 H+ (R00286, EC 1.1.1.22). Catalysed by UDPglucose 6-dehydrogenase: QF118_02705, QF118_02810.
* D-Mannose 1-phosphate <=> GDP-mannose. GTP + D-Mannose 1-phosphate <=> Diphosphate + GDP-mannose (R00885, EC 2.7.7.13). Catalysed by mannose-1-phosphate guanylyltransferase / mannose-6-phosphate isomerase: QF118_01750, QF118_02840.
* D-Glucose 1-phosphate <=> UDP-glucose. UTP + D-Glucose 1-phosphate <=> Diphosphate + UDP-glucose (R00289, EC 2.7.7.9). Catalysed by UTP--glucose-1-phosphate uridylyltransferase: galU (QF118_02240).
* N-Acetyl-alpha-D-glucosamine 1-phosphate => UDP-N-acetyl-alpha-D-glucosamine. UTP + N-Acetyl-alpha-D-glucosamine 1-phosphate <=> Diphosphate + UDP-N-acetyl-alpha-D-glucosamine (R00416, EC 2.7.7.23). Catalysed by bifunctional UDP-N-acetylglucosamine pyrophosphorylase / glucosamine-1-phosphate N-acetyltransferase: glmU (QF118_11355).

## Modules complete in this genome
* dTDP-L-Rha biosynthesis, Glc-1P => dTDP-L-Rha (M00793)
